EMBL GEMs Oceanibulbus indolifex HEL 45: Methionine Metabolism
Organism: Oceanibulbus indolifex HEL 45
16 reactions and 13 genes.
The model file names no subsystems; reactions are grouped by the subsystem or pathway that their identifiers have in BiGG, VMH, KEGG or MetaCyc, so a group may be only a fragment of its pathway.

reaction | equation | compartment | EC | gene rule | PMID
AHCi: Adenosylhomocysteinase | S-Adenosyl-L-homocysteine + H2O <-> Adenosine + L-Homocysteine | cytosol | 3.3.1.1 | WP_007118437.1 | -
METS: Methionine synthase | 5-Methyltetrahydrofolate + L-Homocysteine -> H+ + L-Methionine + 5,6,7,8-Tetrahydrofolate | cytosol | 2.1.1.13 | WP_007119593.1 | -
METAT: Methionine adenosyltransferase | ATP + H2O + L-Methionine -> S-Adenosyl-L-methionine + Phosphate + Diphosphate | cytosol | 2.5.1.6 | WP_007120800.1 | -
METOX1s: Methionine oxidation (spontaneous) | Hydrogen peroxide + L-Methionine -> H2O + L-Methionine Sulfoxide | cytosol | - | none (spontaneous) | -
METSOXR1: L-methionine-S-oxide reductase | L-Methionine Sulfoxide + Reduced thioredoxin -> H2O + L-Methionine + Oxidized thioredoxin | cytosol | 1.8.4.14 | WP_007118566.1 or WP_007118567.1 | -
METOX2s: Methionine oxidation 2 (spontaneous) | Hydrogen peroxide + L-Methionine -> H2O + L-methionine-R-sulfoxide | cytosol | - | none (spontaneous) | -
METSOXR2: L-methionine-R-sulfoxide reductase | L-methionine-R-sulfoxide + Reduced thioredoxin -> H2O + L-Methionine + Oxidized thioredoxin | cytosol | 1.8.4.14 | WP_007118567.1 or WP_007119097.1 or (WP_007118424.1 and WP_007119097.1) or (WP_007118734.1 and WP_007119097.1) | -
HSERTA: Homoserine O trans acetylase | Acetyl-CoA + L-Homoserine <-> Coenzyme A + O Acetyl L homoserine | cytosol | 2.3.1.31 | WP_007120266.1 or WP_007120455.1 | -
AHSERL2: O acetylhomoserine  thiol  lyase | Hydrogen sulfide + O Acetyl L homoserine -> Acetate + H+ + L-Homocysteine | cytosol | 2.5.1.49 | WP_007120136.1 or WP_007120266.1 | -
METB1: Metb1 | L-Cysteine + O Acetyl L homoserine -> Acetate + L-Cystathionine + H+ | cytosol | 2.5.1.48 | WP_007120136.1 | -
CYSTGL: Cystathionine g lyase | L-Cystathionine + H2O -> 2-Oxobutanoate + L-Cysteine + Ammonium | cytosol | 4.4.1.1 | WP_007120136.1 | -
SHSL1: O-succinylhomoserine lyase (L-cysteine) | L-Cysteine + O-Succinyl-L-homoserine -> L-Cystathionine + H+ + Succinate | cytosol | 2.5.1.48 | WP_007120136.1 or WP_007120266.1 or (WP_007119380.1 and WP_007120136.1) | -
CYSTL: Cystathionine b-lyase | L-Cystathionine + H2O -> L-Homocysteine + Ammonium + Pyruvate | cytosol | 4.4.1.8 | WP_007120136.1 or WP_007120266.1 or WP_040700708.1 | -
HSST: Homoserine O-succinyltransferase | L-Homoserine + Succinyl-CoA -> Coenzyme A + O-Succinyl-L-homoserine | cytosol | 2.3.1.46 | WP_007120455.1 | -
SHSL2r: O-succinylhomoserine lyase (H2S) | Hydrogen sulfide + O-Succinyl-L-homoserine -> H+ + L-Homocysteine + Succinate | cytosol | 2.5.1.48 | WP_007120136.1 or WP_007120266.1 | -
SHSL4r: O succinylhomoserine lyase  elimination   reversible | H2O + O-Succinyl-L-homoserine -> 2-Oxobutanoate + H+ + Ammonium + Succinate | cytosol | 4.2.99.9 | WP_007120136.1 or (WP_007119380.1 and WP_007120136.1) | -

Genes: WP_007118437.1, WP_007120136.1, WP_007120266.1, WP_040700708.1, WP_007120455.1, WP_007120800.1, WP_007119593.1, WP_007118566.1, WP_007118567.1, WP_007119097.1, WP_007118424.1, WP_007118734.1, WP_007119380.1